One subsystem of EMBL GEMs Actinoplanes globisporus DSM 43857, a genome-scale metabolic model of Actinoplanes globisporus DSM 43857: 3 reactions and 3 genes.
The model file names no subsystems; reactions are grouped by the subsystem or pathway that their identifiers have in BiGG, VMH, KEGG or MetaCyc, so a group may be only a fragment of its pathway.

reaction | equation | compartment | EC | gene rule | PMID
HPA permease | H+ [periplasm] + 3 Hydroxyphenylacetic acid [periplasm] -> H+ [cytosol] + 3 Hydroxyphenylacetic acid [cytosol] | several | - | WP_020509888.1 | -
HPA monooxygenase | H+ + Nicotinamide adenine dinucleotide - reduced + O2 + 3 Hydroxyphenylacetic acid -> H2O + Nicotinamide adenine dinucleotide + 3-4-Dihydroxyphenylacetate | cytosol | 1.14.14.9 | - | -
Phenylacetic acid transport via outer membrane porin | Phenylacetic acid [extracellular space] <-> Phenylacetic acid [periplasm] | several | - | WP_020513149.1 or WP_020514951.1 | -

Genes: WP_020509888.1, WP_020513149.1, WP_020514951.1

Subsystem: Aromatic Acid Breakdown